Organism: Cafeteria roenbergensis. Proteins placed by automatic annotation (unreviewed entries).

Other members. Genes: FNF29_08266 (A0A5A8BZJ2), FNF29_08187 (A0A5A8BZQ7), FNF29_08009 (A0A5A8C1N4), FNF29_04470 (A0A5A8CEX8), FNF29_04157 (A0A5A8CG63), FNF29_03147 (A0A5A8CLJ8), FNF29_01734 (A0A5A8CRM5), FNF29_07103 (A0A5A8DF18), FNF29_07443 (A0A5A8DT64)

Pathway: glycosylphosphatidylinositol-anchor biosynthesis (glycolipid biosynthesis) in Cafeteria roenbergensis.
